Capsule polysaccharide biosynthesis in Mycobacterium angelicum

Class: Capsule biogenesis. Proteins placed by automatic annotation (unreviewed entries).

Member: glucose-1-phosphate adenylyltransferase (EC 2.7.7.27). Genes: glgC (BST12_18895, A0A1W9ZMC9)
  alpha-D-glucose 1-phosphate + ATP + H(+) = ADP-alpha-D-glucose + diphosphate [RHEA:12120]
